DNA replication - Flammeovirga kamogawensis
KEGG pathway fka03030
Organism: Flammeovirga kamogawensis (Prokaryotes > Bacteria > Bacteroidota > Flammeovirga)
The steps and any description are KEGG's general ones. This genome's genes are matched to them by orthology.
Class: Genetic Information Processing > Replication and repair

[Genes]
- ligA (KM029_03145): NAD-dependent DNA ligase LigA [K01972; EC 6.5.1.2]
- dnaB (KM029_03090): replicative DNA helicase [K02314; EC 5.6.2.3]
- dnaG (KM029_14785): DNA primase [K02316; EC 2.7.7.101]
- polA (KM029_01320): DNA polymerase I [K02335; EC 2.7.7.7]
- dnaE (KM029_04830): DNA polymerase III subunit alpha [K02337; EC 2.7.7.7]
- dnaN (KM029_02865): DNA polymerase III subunit beta [K02338; EC 2.7.7.7]
- holA (KM029_00450): DNA polymerase III subunit delta [K02340; EC 2.7.7.7]
- KM029_09715: DNA polymerase III subunit delta [K02341; EC 2.7.7.7]
- KM029_00955: GIY-YIG nuclease family protein [K02342; EC 2.7.7.7]
- KM029_02330: 3'-5' exonuclease [K02342; EC 2.7.7.7]
- KM029_04775: 3'-5' exoribonuclease [K02342; EC 2.7.7.7]
- KM029_08995: 3'-5' exoribonuclease [K02342; EC 2.7.7.7]
- KM029_02550: DNA polymerase III subunit gamma/tau [K02343; EC 2.7.7.7]
- KM029_13030: single-stranded DNA-binding protein [K03111]
- KM029_16220: ribonuclease H family protein [K03469; EC 3.1.26.4]
- KM029_06335: ribonuclease HII [K03470; EC 3.1.26.4]
